# Chromatin organisation > nucleosome remodeling > other chromatin remodeling activities

Organism: Salvia bowleyana
Source: MapMan bin assignment (PLAZA 5.0)

Chromatin organisation > nucleosome remodeling > other chromatin remodeling activities > Rad54-like group (2):
- SalBow1G3403
- SalBow6G5855

Chromatin organisation > nucleosome remodeling > other chromatin remodeling activities > SSO1653-like group (5):
SalBow1G4063, SalBow6G2605, SalBow5G5421, SalBow5G2719, SalBow4G3014

Chromatin organisation > nucleosome remodeling > other chromatin remodeling activities > Rad5/16-like group (2):
SalBow5G2171, SalBow8G1946

Chromatin organisation > nucleosome remodeling > other chromatin remodeling activities > SMARCAL1-like group (1):
- SalBow7G3861

Identifier: 12.4.8
Parent bin: Chromatin organisation > nucleosome remodeling
Child terms with annotated genes: Chromatin organisation > nucleosome remodeling > other chromatin remodeling activities > Rad54-like group (2); Chromatin organisation > nucleosome remodeling > other chromatin remodeling activities > SSO1653-like group (5); Chromatin organisation > nucleosome remodeling > other chromatin remodeling activities > Rad5/16-like group (2); Chromatin organisation > nucleosome remodeling > other chromatin remodeling activities > SMARCAL1-like group (1)
